Purine nucleoside salvage in Fluviicola taffensis DSM 16823

Class: Purine metabolism. Proteins placed by automatic annotation (unreviewed entries).

Other members. Genes: Fluta_2847 (F2IHP8)
